A KEGG organism pathway
Organism: Aethina tumida (small hive beetle) (Eukaryotes > Animals > Insects > Coleoptera)
The steps and any description are KEGG's general ones. This genome's genes are matched to them by orthology.

Interactions and regulation (reference wiring, genes placed by orthology)
- Pten inhibits Phosphatidylinositol-3,4,5-trisphosphate by dephosphorylation.
- Phosphatidylinositol-3,4,5-trisphosphate activates Pdk1.
- Pdk1 activates 109597971 [AKT] by phosphorylation.
- 109597971 [AKT] inhibits Tsc1 by phosphorylation.
- Tsc1 inhibits Rheb.
- Rheb activates the complex of raptor + Tor + Lst8.
- The complex of raptor + Tor + Lst8 activates Tap42 and S6k.
- The complex of raptor + Tor + Lst8 inhibits Atg1 and 109599262 [ATG13] by phosphorylation.
- S6k indirectly inhibits chico.
- chico activates Pi3K92E/Pi3K21B.
- Pi3K92E/Pi3K21B activates Phosphatidylinositol-3,4,5-trisphosphate by phosphorylation.
- Tap42 activates mts.
- mts inhibits Atg1 by dephosphorylation.
- Atg1 activates 109595174 [ATG2], 109596718 [RB1CC1], 109599262 [ATG13], 109607560 [BECN] and 109602065 [AMBRA1] by phosphorylation.
- Atg1 activates Atg14.
- Atg1 binds Atg101.
- 109599262 [ATG13] activates Atg9, Atg14 and Tango5.
- 109599262 [ATG13] binds 109596718 [RB1CC1] and Atg101.
- Tango5 activates 109607560 [BECN].
- 109607560 [BECN] activates 109604668 [NRBF2] and Pi3K59F.
- 109604668 [NRBF2] activates Pi3K59F.
- Pi3K59F activates 1-Phosphatidyl-D-myo-inositol by phosphorylation.
- Atg14 activates 109604668 [NRBF2].
- Atg14 binds 109607560 [BECN].
- 109595174 [ATG2] binds 109594650 [WIPI1_2].
- 109602065 [AMBRA1] activates 109607560 [BECN] by phosphorylation.
- 109602065 [AMBRA1] activates Traf6.
- Traf6 activates Atg1 by ubiquitination.
- Ras85D/Ras64B indirectly activates Pdk1.
- 109595060 [MAP2K1]/109609505 [MAP2K1] activates rl by phosphorylation.
- rl activates Tsc1 by phosphorylation.
- Rab8/Rab39 binds GDP.
- Rab8/Rab39 binds GTP.
- sima indirectly activates BNIP3.
- BNIP3 inhibits Rheb.
- The complex of RagA-B + RagC-D activates the complex of raptor + Tor + Lst8.
- Lst8 binds Tor.
- 109604536 [STK11] activates AMPKalpha by phosphorylation.
- AMPKalpha activates Tsc1 by phosphorylation.
- AMPKalpha inhibits raptor by phosphorylation.
- raptor binds Tor.
- 109606516 [CAMKK2] activates AMPKalpha by phosphorylation.
- 109608402 [MAP3K7] activates AMPKalpha by phosphorylation.
- Pka-C1 group (Pka-C1, 109597410 [PKA], 109600504 [PKA], 109606501 [PKA]) inhibits AMPKalpha, Atg1, 109599262 [ATG13] and 109600899 [GABARAP]/109606025 [MAP1LC] by phosphorylation.
- Itpr inhibits 109607560 [BECN].
- TP53INP activates Tango5 and 109600899 [GABARAP]/109606025 [MAP1LC].
- 109602310 [STX17] activates Atg14.
- Spt20 activates Atg9.
- EndoB activates Atg9.
- Ire1 indirectly activates bsk.
- 109608465 [DAPK] activates 109607560 [BECN] by phosphorylation.
- 109598422 [HMGB1] activates 109607560 [BECN].
- 109599647 [MTMR3_4] inhibits 1-Phosphatidyl-1D-myo-inositol 3-phosphate by dephosphorylation.
- 1-Phosphatidyl-1D-myo-inositol 3-phosphate activates 109594650 [WIPI1_2] and 109598407 [ZFYVE1].
- Rubicon indirectly inhibits Pi3K59F.
- 109598766 [ATG7] activates Atg12 and 109600899 [GABARAP]/109606025 [MAP1LC].
- Atg12 binds Atg5.
- 109605162 [ATG10L] activates Atg12.
- The complex of Atg12 + Atg5 activates Atg3.
- The complex of Atg12 + Atg5 indirectly activates 109600899 [GABARAP]/109606025 [MAP1LC].
- Atg3 activates 109600899 [GABARAP]/109606025 [MAP1LC].
- Phosphatidylethanolamine binds 109600899 [GABARAP]/109606025 [MAP1LC].
- 109600899 [GABARAP]/109606025 [MAP1LC] binds bchs/109608954 [CALCOCO2].
- bchs/109608954 [CALCOCO2] binds RpL40 group (RpL40, RpS27A, Ubi-p63E, 109596552 [UBB_C]).
- 109602310 [STX17] binds Snap29.
- Ykt6 binds Snap29.
- Snap29 binds 109602259 [STX7].
- 109600899 [GABARAP]/109606025 [MAP1LC] binds Epg5, Plekhm1, Vps11 group (Vps11, Vps16A, dor, car, Vps39, lt), Bruce and Grasp65.
- Epg5 binds Rab7.
- Grasp65 binds 109606820 [LAMP1_2].
- Vps11 group binds Rab7.
- Plekhm1 binds Rab7.

Genes
- Pi3K59F (109603468): phosphatidylinositol 3-kinase catalytic subunit type 3 [K00914; EC 2.7.1.137]
- Pi3K92E (109603537): phosphatidylinositol 4,5-bisphosphate 3-kinase catalytic subunit delta isoform [K00922; EC 2.7.1.153]
- Pten (109597493): phosphatidylinositol 3,4,5-trisphosphate 3-phosphatase and dual-specificity protein phosphatase PTEN isoform X1 [K01110; EC 3.1.3.16, 3.1.3.48, 3.1.3.67]
- 109594218: cathepsin B [K01363; EC 3.4.22.1]
- 109594220: cathepsin B [K01363; EC 3.4.22.1]
- 109594225: cathepsin B [K01363; EC 3.4.22.1]
- 109600684: cathepsin B-like [K01363; EC 3.4.22.1]
- 126264976: cathepsin B-like [K01363; EC 3.4.22.1]
- 109595302: digestive cysteine proteinase 2 [K01365; EC 3.4.22.15]
- 109597070: cathepsin L-like [K01365; EC 3.4.22.15]
- 109597071: procathepsin L-like [K01365; EC 3.4.22.15]
- 109597075: procathepsin L-like [K01365; EC 3.4.22.15]
- 109597076: procathepsin L-like [K01365; EC 3.4.22.15]
- 109597083: cathepsin L-like [K01365; EC 3.4.22.15]
- 109597095: procathepsin L-like [K01365; EC 3.4.22.15]
- 109597230: uncharacterized protein LOC109597230 [K01365; EC 3.4.22.15]
- 109599459: procathepsin L [K01365; EC 3.4.22.15]
- 109599477: cathepsin L [K01365; EC 3.4.22.15]
- 109600097: procathepsin L-like [K01365; EC 3.4.22.15]
- 109603138: crustapain-like [K01365; EC 3.4.22.15]
- 109605246: procathepsin L [K01365; EC 3.4.22.15]
- 109606767: procathepsin L-like [K01365; EC 3.4.22.15]
- 109606768: procathepsin L [K01365; EC 3.4.22.15]
- 126264790: digestive cysteine proteinase 2-like [K01365; EC 3.4.22.15]
- 109601676: lysosomal aspartic protease-like [K01379; EC 3.4.23.5]
- 109604296: lysosomal aspartic protease [K01379; EC 3.4.23.5]
- 109608484: uncharacterized protein LOC109608484 [K01379; EC 3.4.23.5]
- Pi3K21B (109595073): phosphoinositide-3-kinase regulatory subunit alpha/beta/delta [K02649]
- RpL40 (109598178): ubiquitin-60S ribosomal protein L40 [K02927]
- RpS27A (109596631): ubiquitin-40S ribosomal protein S27a [K02977]
- Traf6 (109597958): TNF receptor-associated factor 6 [K03175; EC 2.3.2.27]
- 109597410: cAMP-dependent protein kinase catalytic subunit alpha [K04345; EC 2.7.11.11]
- 109600504: cAMP-dependent protein kinase catalytic subunit [K04345; EC 2.7.11.11]
- Pka-C1 (109601683): cAMP-dependent protein kinase catalytic subunit 1 [K04345; EC 2.7.11.11]
- 109606501: cAMP-dependent protein kinase catalytic subunit 1 [K04345; EC 2.7.11.11]
- 109595060: dual specificity mitogen-activated protein kinase kinase dSOR1 [K04368; EC 2.7.12.2]
- 109609505: dual specificity mitogen-activated protein kinase kinase dSOR1-like [K04368; EC 2.7.12.2]
- rl (109603469): mitogen-activated protein kinase 1 [K04371; EC 2.7.11.24]
- mts (109604044): serine/threonine-protein phosphatase 2A catalytic subunit beta isoform [K04382; EC 3.1.3.16]
- 109608402: mitogen-activated protein kinase kinase kinase 7-like [K04427; EC 2.7.11.25]
- bsk (109597490): stress-activated protein kinase JNK isoform X1 [K04440; EC 2.7.11.24]
- 109597971: RAC serine/threonine-protein kinase [K04456; EC 2.7.11.1]
- S6k (109594784): ribosomal protein S6 kinase beta-2 isoform X1 [K04688; EC 2.7.11.1]
- Itpr (109601088): inositol 1,4,5-triphosphate receptor type 1 [K04958]
- IKKepsilon (109595698): serine/threonine-protein kinase TBK1 [K05410; EC 2.7.11.10]
- 126266164: serine/threonine-protein kinase TBK1-like [K05410; EC 2.7.11.10]
- Pdk1 (109596747): 3-phosphoinositide-dependent protein kinase 1 [K06276; EC 2.7.11.1]
- 109606820: lysosome-associated membrane glycoprotein 1 [K06528]
- AMPKalpha (109609163): 5'-AMP-activated protein kinase catalytic subunit alpha-2 [K07198; EC 2.7.11.31]
- Tor (109608742): serine/threonine-protein kinase Tor isoform X2 [K07203; EC 2.7.11.1]
- raptor (109608878): regulatory associated protein of mTOR [K07204]
- Tsc1 (109601668): tuberous sclerosis 1 [K07206]
- Rheb (109609443): Ras homolog enriched in brain [K07208]
- 109604536: serine/threonine-protein kinase STK11 isoform X2 [K07298; EC 2.7.11.1]
- 109606516: calcium/calmodulin-dependent protein kinase kinase 2 isoform X3 [K07359; EC 2.7.11.17]
- Ras85D (109602915): ras-like protein 1 [K07827]
- Ras64B (109594361): ras-like protein 2 [K07830]
- Rab1 (109609136): ras-related protein Rab-1A [K07874]
- Rab7 (109606565): ras-related protein Rab-7a isoform X2 [K07897; EC 3.6.5.2]
- Rab8 (109598622): ras-related protein Rab-8A [K07901]
- 109597953: ras-related protein Rab-33B-like [K07920]
- Rab39 (109600368): Ras-related protein Rab-39B [K07925]
- Lst8 (109604323): target of rapamycin complex subunit LST8 [K08266]
- sima (109594646): hypoxia-inducible factor 1 alpha [K08268]
- Atg1 (109608871): serine/threonine-protein kinase ULK2 isoform X1 [K08269; EC 2.7.11.1]
- 109599262: autophagy-related protein 13 [K08331]
- 109607560: beclin [K08334]
- Atg12 (109597942): autophagy protein 12-like [K08336]
- 109598766: ubiquitin-like modifier-activating enzyme ATG7 [K08337]
- Atg5 (109604665): autophagy-related protein 5 [K08339]
- 109600899: gamma-aminobutyric acid receptor-associated protein [K08341]
- Atg3 (109602007): ubiquitin-like-conjugating enzyme ATG3 [K08343]
- 109602259: syntaxin-12 [K08488]
- 109602310: syntaxin 17 [K08491]
- Snap29 (109597829): synaptosomal-associated protein 29 [K08509]
- Ykt6 (109600110): synaptobrevin homolog YKT6 [K08516]
- Ubi-p63E (109595173): polyubiquitin-C isoform X1 [K08770]
- 109596552: polyubiquitin-C isoform X1 [K08770]
- 109608465: death-associated protein kinase [K08803; EC 2.7.11.1]
- Ire1 (109600520): serine/threonine-protein kinase/endoribonuclease IRE1 [K08852; EC 2.7.11.1, 3.1.26.-]
- 109606025: microtubule-associated protein 1 light chain [K10435]
- Bruce (109598969): baculoviral IAP repeat-containing protein 6 isoform X2 [K10586; EC 2.3.2.23]
- 109598422: high mobility group protein DSP1-like [K10802]
- EndoB (109600112): endophilin-B1 [K11248]
- BNIP3 (109608299): BCL2/adenovirus E1B 19 kDa protein-interacting protein 3 [K15464]
- chico (109598230): insulin receptor substrate 1 [K16172]
- RagA-B (109603053): Ras-related GTP-binding protein A/B [K16185]
- RagC-D (109595228): Ras-related GTP-binding protein C/D [K16186]
- Gcn2 (109597365): eIF-2-alpha kinase GCN2 [K16196; EC 2.7.11.1]
- 109596718: RB1-inducible coiled-coil protein 1 [K17589]
- 109598407: zinc finger FYVE domain-containing protein 1 [K17603]
- Tap42 (109594322): immunoglobulin-binding protein 1 [K17606]
- 109605162: ubiquitin-like-conjugating enzyme ATG10 [K17888]
- Atg14 (109600696): beclin 1-associated autophagy-related key regulator [K17889]
- 109595174: autophagy-related protein 2 [K17906]
- Atg9 (109605945): autophagy-related protein 9 [K17907]
- 109594650: autophagy-related protein 18 [K17908]
- 109602065: activating molecule in BECN1-regulated autophagy protein 1 [K17985]
- 109599647: myotubularin-related protein 4 isoform X1 [K18082; EC 3.1.3.48, 3.1.3.64, 3.1.3.95]
- Rubicon (109605939): run domain Beclin-1 interacting and cysteine-rich containing protein [K19330]
- Atg101 (109603855): autophagy-related protein 101 [K19730]
- Vps11 (109597495): vacuolar protein sorting-associated protein 11 [K20179]
- Vps16A (109597026): vacuolar protein sorting-associated protein 16 [K20180]
- dor (109608830): vacuolar protein sorting-associated protein 18 [K20181]
- car (109599806): vacuolar protein sorting-associated protein 33A [K20182]
- Vps39 (109601712): Vam6/Vps39-like protein vacuolar protein sorting-associated protein 39 [K20183]
- lt (109600184): vacuolar protein sorting-associated protein 41 [K20184]
- Spt20 (109597716): transcription factor SPT20 homolog [K21245]
- 109604668: nuclear receptor-binding factor 2 [K21246]
- TP53INP (109597551): tumor protein p53-inducible nuclear protein 2 [K21247]
- Tango5 (109605774): vacuole membrane protein 1 [K21248]
- 109608954: calcium-binding and coiled-coil domain-containing protein 2 [K21348]
- bchs (109598755): WD repeat and FYVE domain-containing protein 3 [K22262]
- Plekhm1 (109609464): pleckstrin homology domain-containing family M member 1 [K23282]
- Epg5 (109595042): ectopic P granules protein 5 [K23883]
- Grasp65 (109605942): Golgi reassembly-stacking protein [K26797]

Name of this pathway: Autophagy - animal - Aethina tumida (small hive beetle)
KEGG pathway atd04140
Class: Cellular Processes > Transport and catabolism
